Histidine biosynthesis in Ligilactobacillus salivarius

Genome GCF_900094615.1 (Bacilli); 1 of 11 orthologous groups present.

- PrsA, Phosphoribosylpyrophosphate synthetase (COG0462; EC 2.7.6.1): BQ1177_RS03485 (WP_003705524.1, 320 aa), BQ1177_RS05925 (WP_003699646.1, 325 aa)
  D-ribose 5-phosphate + ATP = 5-phospho-alpha-D-ribose 1-diphosphate + AMP + H(+)
Not found in this genome: HisG (COG0040), HisI2 (COG0140), HisI1 (COG0139), HisA (COG0106), HisF (COG0107), HisH (COG0118), HisB2 (COG0131), HisB1/GmhB (COG0241), HIS2 (COG1387), HisD (COG0141)
